phaeogem Pelvetia canaliculata: flavin biosynthesis II (archaea)
Organism: Pelvetia canaliculata
7 reactions and 26 genes.

- D-ribulose 5-phosphate => H+ + formate + 1-deoxy-L-glycero-tetrulose 4-phosphate in the cytosol. 3,4-Dihydroxy-2-butanone 4-phosphate synthase, encoded by (P_canaliculata_contig5139_17932_1) or (P_canaliculata_contig2387_11499_1) or (P_canaliculata_contig12057_2671_1) or (P_canaliculata_contig9811_23911_1) or (P_canaliculata_contig134230_4397_1 and P_canaliculata_contig9694_23746_1) or (P_canaliculata_contig164143_7860_1) or (P_canaliculata_contig37741_15322_1 and P_canaliculata_contig164143_7860_1).
- 5-amino-6-(D-ribitylamino)uracil + 1-deoxy-L-glycero-tetrulose 4-phosphate => H+ + 6,7-dimethyl-8-(1-D-ribityl)lumazine + phosphate + 2 H2O in the cytosol. 6,7-Dimethyl-8-(1-D-ribityl)lumazine:6,7-dimethyl-8-(1-D-ribityl), encoded by (P_canaliculata_contig149307_6219_1 and P_canaliculata_contig116968_2193_1 and P_canaliculata_contig640_19777_1) or (P_canaliculata_contig149307_6219_1 and P_canaliculata_contig116968_2193_1 and P_canaliculata_contig10846_1113_1 and P_canaliculata_contig640_19777_1).
- 2 6,7-dimethyl-8-(1-D-ribityl)lumazine + H+ => 5-amino-6-(D-ribitylamino)uracil + riboflavin in the cytosol. 6,7-Dimethyl-8-(1-D-ribityl)lumazine:6,7-dimethyl-8-(1-D-ribityl), encoded by (P_canaliculata_contig10053_115_1) or (P_canaliculata_contig10846_1113_1) or (P_canaliculata_contig37741_15322_1 and P_canaliculata_contig164143_7860_1) or (P_canaliculata_contig149307_6219_1 and P_canaliculata_contig116968_2193_1 and P_canaliculata_contig640_19777_1) or (P_canaliculata_contig37741_15322_1 and P_canaliculata_contig164143_7860_1 and P_canaliculata_contig10053_115_1) or (P_canaliculata_contig164143_7860_1) or (P_canaliculata_contig149307_6219_1 and P_canaliculata_contig116968_2193_1 and P_canaliculata_contig10846_1113_1 and P_canaliculata_contig640_19777_1).
- FMN + ATP + H+ <=> FAD + diphosphate in the cytosol. ATP:FMN adenylyltransferase, encoded by (P_canaliculata_contig29520_13360_1) or (P_canaliculata_contig60543_19331_1 and P_canaliculata_contig10418_573_1) or (P_canaliculata_contig10418_573_1) or (P_canaliculata_contig18325_9262_1) or (P_canaliculata_contig60_19268_1 and P_canaliculata_contig18325_9262_1) or (P_canaliculata_contig110904_1427_1 and P_canaliculata_contig44626_16737_1 and P_canaliculata_contig97_23756_1) or (P_canaliculata_contig60543_19331_1) or (P_canaliculata_contig11939_2494_1) or (P_canaliculata_contig168466_8345_1).
- 2,5-diamino-6-(5-phospho-D-ribosylamino)pyrimidin-4(3H)-one + NADH + H+ => 2,5-diamino-6-(5-phospho-D-ribitylamino)pyrimidin-4(3H)-one + NAD+ in the cytosol. 2,5-diamino-6-ribosylamino-4(3H)-pyrimidinone 5'-phosphate reductase, encoded by P_canaliculata_contig9694_23746_1.
- H+ + 2,5-diamino-6-(5-phospho-D-ribitylamino)pyrimidin-4(3H)-one + H2O => 5-amino-6-(5-phospho-D-ribitylamino)uracil + ammonium in the cytosol. 2,5-diamino-6-(5-phosphoribitylamino)pyrimidin-4(3H)-one deaminase, encoded by (P_canaliculata_contig134230_4397_1 and P_canaliculata_contig9694_23746_1) or (P_canaliculata_contig12057_2671_1) or (P_canaliculata_contig123685_3092_1) or (P_canaliculata_contig4645_17075_1).
- 5-amino-6-(5-phospho-D-ribitylamino)uracil + H2O => 5-amino-6-(D-ribitylamino)uracil + phosphate in the cytosol. pyrimidine phosphatase, encoded by P_canaliculata_contig26019_12277_1.

Genes: P_canaliculata_contig5139_17932_1, P_canaliculata_contig2387_11499_1, P_canaliculata_contig12057_2671_1, P_canaliculata_contig9811_23911_1, P_canaliculata_contig134230_4397_1, P_canaliculata_contig9694_23746_1, P_canaliculata_contig164143_7860_1, P_canaliculata_contig37741_15322_1, P_canaliculata_contig29520_13360_1, P_canaliculata_contig60543_19331_1, P_canaliculata_contig10418_573_1, P_canaliculata_contig18325_9262_1, P_canaliculata_contig60_19268_1, P_canaliculata_contig110904_1427_1, P_canaliculata_contig44626_16737_1, P_canaliculata_contig97_23756_1, P_canaliculata_contig11939_2494_1, P_canaliculata_contig168466_8345_1, P_canaliculata_contig149307_6219_1, P_canaliculata_contig116968_2193_1, P_canaliculata_contig640_19777_1, P_canaliculata_contig10846_1113_1, P_canaliculata_contig10053_115_1, P_canaliculata_contig26019_12277_1, P_canaliculata_contig123685_3092_1, P_canaliculata_contig4645_17075_1